Organism: Sulfurospirillum barnesii SES-3. Proteins placed by automatic annotation (unreviewed entries).

Sub-pathway: CDP-diacylglycerol from sn-glycerol 3-phosphate
Step 2 of 3: 1-acylglycerol-3-phosphate O-acyltransferase (EC 2.3.1.51). Genes: Sulba_1468 (I3XXT2)
  a 1-acyl-sn-glycero-3-phosphate + an acyl-CoA = a 1,2-diacyl-sn-glycero-3-phosphate + CoA [RHEA:19709]
Step 3 of 3: phosphatidate cytidylyltransferase (EC 2.7.7.41). Genes: Sulba_2511 (I3Y0Q4)
  a 1,2-diacyl-sn-glycero-3-phosphate + CTP + H(+) = a CDP-1,2-diacyl-sn-glycerol + diphosphate [RHEA:16229]

Pathway: CDP-diacylglycerol biosynthesis (phospholipid metabolism) in Sulfurospirillum barnesii SES-3.
